EMBL GEMs Mycobacterium arosiense ATCC BAA 1401 DSM 45069: Nucleotide Metabolism
Organism: Mycobacterium arosiense ATCC BAA 1401 DSM 45069
3 reactions and 3 genes.
The model file names no subsystems; reactions are grouped by the subsystem or pathway that their identifiers have in BiGG, VMH, KEGG or MetaCyc, so a group may be only a fragment of its pathway.

reaction | equation | compartment | EC | gene rule | PMID
ADK2: Adenylate kinase (Inorganic triphosphate) | AMP + Inorganic triphosphate ⇌ ADP + Diphosphate | cytosol | 2.7.4.3 | WP_083065013.1 | -
CTPS1: CTP synthase  NH3 | ATP + Ammonium + UTP → ADP + CTP + 2 H+ + Phosphate | cytosol | 6.3.4.2 | WP_083066542.1 | -
MCSNAH: 5-Methylcytosine aminohydrolase | H+ + H2O + 5-Methylcytosine ⇌ Ammonium + Thymine | cytosol | 3.5.4.1 | WP_083063077.1 | -